Organism: Chlamydomonas reinhardtii

Inferred computationally, by protein orthology, from the curated rice pathway; names of forms and residue numbers follow that pathway's proteins.

Steps:

Reaction 1: Localization of DEX1
Outputs: CHLRE_04g214097v5
Takes place in: endoplasmic reticulum membrane

Members (1): CHLRE_04g214097v5

Pathway: Anther and pollen development
Plant Reactome R-CRE-8986768; GO: anther development (GO:0048653)

Part of: Reproductive structure development